Pyruvate fermentation in Kitasatospora cineracea

Class: Fermentation. Proteins placed by automatic annotation (unreviewed entries).

Sub-pathway: formate from pyruvate
Step 1 of 1: formate C-acetyltransferase (EC 2.3.1.54). Genes: EDD38_4303 (A0A3N4RSS7)
  formate + acetyl-CoA = pyruvate + CoA [RHEA:11844]
